Organism: Solanum tuberosum
Source: MapMan bin assignment (PLAZA 5.0)

Genes assigned to this bin (1):
- LOC102605048 (50S ribosomal protein L1, chloroplastic)

MapMan bin: Protein biosynthesis > organelle machinery > plastidial ribosome > large ribosomal subunit proteome > component psRPL1
Identifier: 17.7.2.1.1
Parent bin: Protein biosynthesis > organelle machinery > plastidial ribosome > large ribosomal subunit proteome
